Organism: Dioscorea dumetorum
Source: MapMan bin assignment (PLAZA 5.0)

Genes assigned to this bin (1):
- DDU556G1382

MapMan bin: Vesicle trafficking > post-Golgi trafficking > vesicle tethering > HOPS/CORVET tethering complexes > CORVET-specific component VPS3
Identifier: 22.3.4.9.7
Parent bin: Vesicle trafficking > post-Golgi trafficking > vesicle tethering > HOPS/CORVET tethering complexes
